Organism: Mycolicibacterium grossiae. Proteins placed by automatic annotation (unreviewed entries).

Member: glucosamine-1-phosphate N-acetyltransferase (EC 2.3.1.157); UDP-N-acetylglucosamine diphosphorylase (EC 2.7.7.23). Genes: glmU (BEL07_00810, A0A1E8QCS6)
  alpha-D-glucosamine 1-phosphate + acetyl-CoA = N-acetyl-alpha-D-glucosamine 1-phosphate + CoA + H(+) [RHEA:13725]
  N-acetyl-alpha-D-glucosamine 1-phosphate + UTP + H(+) = UDP-N-acetyl-alpha-D-glucosamine + diphosphate [RHEA:13509]

Pathway: LPS lipid A biosynthesis (bacterial outer membrane biogenesis) in Mycolicibacterium grossiae.
